Nucleocytoplasmic transport - Sciurus carolinensis (gray squirrel)
KEGG pathway ncar03013
Organism: Sciurus carolinensis (gray squirrel) (Eukaryotes > Animals > Mammals > Rodents)
Derived from the reference map by orthology, which does not show that the pathway is active here.
Class: Genetic Information Processing > Translation

The exchange of molecules between the nucleus and cytoplasm is mediated through nuclear pore complexes (NPCs) embedded in the nuclear envelope. The NPC is composed of highly conserved, distinct structural modules: the inner pore ring, the cytoplasmic and nuclear rings as well as the cytoplasmic filaments and the nuclear basket. Nuclear transport receptors (e.g. importins and exportins) mediate translocation of cargos through the NPC. Cargo proteins harbouring a nuclear export signal (NES) bind to exportins and Ran-GTP to form an export complex in the nucleoplasm. Nuclear export of bulk mRNA is provided by the non-karyopherin transport proteins TAP-p15 in a Ran-GTP-independent manner. Several EJC factors are known to function in mRNA export.

Genes:
* 124964582: elongation factor 1-alpha 1-like [K03231]
* 124971387: elongation factor 1-alpha 1-like [K03231]
* 124975587: elongation factor 1-alpha 1 [K03231]
* Eef1a2 (124976753): elongation factor 1-alpha 2 [K03231]
* 124980216: elongation factor 1-alpha 1-like [K03231]
* 124983700: elongation factor 1-alpha 1-like [K03231]
* 124985062: elongation factor 1-alpha 1 [K03231]
* 124985689: elongation factor 1-alpha 1-like [K03231]
* 124988570: elongation factor 1-alpha 1-like [K03231]
* Eef1a1 (124988909): elongation factor 1-alpha 1 [K03231]
* Senp2 (124992922): sentrin-specific protease 2 isoform X1 [K03345; EC 3.4.22.68]
* Nmd3 (124993267): 60S ribosomal export protein NMD3 [K07562]
* Ran (124991882): GTP-binding nuclear protein Ran [K07936]
* Tpr (124961508): nucleoprotein TPR isoform X1 [K09291]
* Ube2i (124970398): SUMO-conjugating enzyme UBC9 isoform X1 [K10577]
* 124960248: small ubiquitin-related modifier 2-like [K12160]
* 124961620: small ubiquitin-related modifier 2-like [K12160]
* 124961665: small ubiquitin-related modifier 2-like [K12160]
* 124962061: small ubiquitin-related modifier 2-A-like isoform X1 [K12160]
* 124962343: small ubiquitin-related modifier 2 [K12160]
* 124963747: small ubiquitin-related modifier 2-like [K12160]
* 124967309: small ubiquitin-related modifier 2-like [K12160]
* 124976337: small ubiquitin-related modifier 1-like [K12160]
* 124976637: small ubiquitin-related modifier 2-like [K12160]
* 124977465: small ubiquitin-related modifier 2-like [K12160]
* 124977806: small ubiquitin-related modifier 2-like [K12160]
* 124980785: small ubiquitin-related modifier 2-like [K12160]
* Sumo2 (124980801): small ubiquitin-related modifier 2 [K12160]
* 124981378: small ubiquitin-related modifier 2-like isoform X1 [K12160]
* 124986630: small ubiquitin-related modifier 2-like [K12160]
* 124986979: small ubiquitin-related modifier 1 [K12160]
* 124987321: small ubiquitin-related modifier 1-like [K12160]
* Sumo3 (124992607): small ubiquitin-related modifier 3 [K12160]
* 124994206: small ubiquitin-related modifier 2-like [K12160]
* 124962933: E3 SUMO-protein ligase RanBP2 isoform X1 [K12172; EC 2.3.2.-]
* Ddx39b (124988113): spliceosome RNA helicase DDX39B [K12812; EC 5.6.2.7]
* Acin1 (124976053): apoptotic chromatin condensation inducer in the nucleus [K12875]
* Rbm8a (124979191): RNA-binding protein 8A [K12876]
* 124983068: RNA-binding protein 8A [K12876]
* Magohb (124981909): protein mago nashi [K12877]
* Magoh (124989676): protein mago nashi [K12877]
* Thoc1 (124965201): THO complex subunit 1 [K12878]
* Thoc2 (124971783): THO complex subunit 2 [K12879]
* Thoc3 (124986957): THO complex subunit 3 [K12880]
* Alyref (124979691): THO complex subunit 4 [K12881]
* Ncbp1 (124964306): nuclear cap-binding protein subunit 1 [K12882]
* Ncbp2 (124992715): nuclear cap-binding protein subunit 2 [K12883]
* Eif4a3 (124979677): eukaryotic initiation factor 4A-III [K13025; EC 5.6.2.7]
* Pnn (124978120): pinin [K13114]
* Snupn (124970440): snurportin-1 [K13151]
* Srrm1 (124985278): serine/arginine repetitive matrix protein 1 [K13171]
* Thoc5 (124991787): THO complex subunit 5 [K13174]
* Thoc6 (124970094): THO complex subunit 6 [K13175]
* Thoc7 (124968297): THO complex subunit 7 [K13176]
* Sec13 (124970957): protein SEC13 homolog [K14004]
* Nxf1 (124958414): nuclear RNA export factor [K14284]
* 124971571: nuclear RNA export factor [K14284]
* 124971577: nuclear RNA export factor [K14284]
* Nxf3 (124971583): nuclear RNA export factor [K14284]
* 124972280: nuclear RNA export factor [K14284]
* 124972282: nuclear RNA export factor [K14284]
* Nxt2 (124971600): NTF2-related export protein 1/2 [K14285]
* Nxt1 (124977508): NTF2-related export protein 1/2 [K14285]
* 124971494: LOW QUALITY PROTEIN: exportin-T-like [K14288]
* Xpo5 (124988695): LOW QUALITY PROTEIN: exportin-5-like [K14289]
* Xpo1 (124963113): exportin-1 [K14290]
* Kpnb1 (124980193): importin subunit beta-1 [K14293]
* Pym1 (124982041): partner of Y14 and mago [K14294]
* Nup50 (124983460): nuclear pore complex protein Nup50-like [K14295]
* Nup153 (124989464): nuclear pore complex protein Nup153 [K14296]
* Nup98 (124960084): LOW QUALITY PROTEIN: nuclear pore complex protein Nup98-Nup96-like [K14297]
* Rae1 (124976202): mRNA export factor [K14298]
* Seh1l (124965626): nucleoporin SEH1 isoform X1 [K14299]
* Nup133 (124961929): nuclear pore complex protein Nup133 [K14300]
* Nup107 (124984000): nuclear pore complex protein Nup107 isoform X1 [K14301]
* Nup37 (124983006): nucleoporin Nup37 [K14302]
* Nup160 (124960492): nuclear pore complex protein Nup160 isoform X1 [K14303]
* Nup85 (124980320): nuclear pore complex protein Nup85 isoform X1 [K14304]
* 124974141: LOW QUALITY PROTEIN: nucleoporin Nup43-like [K14305]
* Nup43 (124989632): nucleoporin Nup43 [K14305]
* Nup62 (124967126): nuclear pore glycoprotein p62-like [K14306]
* Nup62cl (124972019): nucleoporin-62 C-terminal-like protein [K14306]
* Nup58 (124984931): nucleoporin p58/p45 [K14307]
* Nup54 (124994445): nucleoporin p54 isoform X1 [K14308]
* Nup93 (124967382): nuclear pore complex protein Nup93 isoform X1 [K14309]
* Nup205 (124991721): nuclear pore complex protein Nup205 isoform X1 [K14310]
* Nup188 (124964182): nucleoporin NUP188 [K14311]
* Nup155 (124986992): nuclear pore complex protein Nup155 [K14312]
* Nup35 (124980125): nucleoporin NUP35 isoform X1 [K14313]
* Nup210 (124971022): nuclear pore membrane glycoprotein 210-like [K14314]
* Nup210l (124988119): LOW QUALITY PROTEIN: nuclear pore membrane glycoprotein 210-like [K14314]
* Ndc1 (124986539): nucleoporin NDC1 isoform X1 [K14315]
* Pom121c (124970283): nuclear envelope pore membrane protein POM 121C-like isoform X1 [K14316]
* 124974415: putative POM121-like protein 1-like [K14316]
* 124978052: LOW QUALITY PROTEIN: nuclear envelope pore membrane protein POM 121C-like [K14316]
* Pom121l2 (124989436): POM121-like protein 2 [K14316]
* Nup214 (124964284): nuclear pore complex protein Nup214-like isoform X1 [K14317]
* Nup88 (124979624): LOW QUALITY PROTEIN: nuclear pore complex protein Nup88-like [K14318]
* Rangap1 (124983703): Ran GTPase-activating protein 1 [K14319]
* Aaas (124983055): aladin [K14320]
* Nup42 (124991978): nucleoporin-like protein 2 [K14321]
* Casc3 (124979069): protein CASC3 [K14323]
* 124964673: histone deacetylase complex subunit SAP18-like [K14324]
* Sap18 (124984535): histone deacetylase complex subunit SAP18 isoform X1 [K14324]
* Rnps1 (124970743): RNA-binding protein with serine-rich domain 1 [K14325]
* Upf1 (124969609): regulator of nonsense transcripts 1 isoform X1 [K14326; EC 5.6.2.5, 5.6.2.3]
* Upf3b (124972585): regulator of nonsense transcripts 3 [K14328]
* Upf3a (124985207): regulator of nonsense transcripts 3 [K14328]
* Kpna5 (124988779): importin subunit alpha-6 isoform X1 [K15042]
* Kpna6 (124992201): importin subunit alpha-7 isoform X1 [K15042]
* Kpna7 (124970764): importin subunit alpha-8-like [K15043]
* Kpna2 (124980048): importin subunit alpha-1 [K15043]
* Tnpo3 (124990366): transportin-3 [K15436]
* Cse1l (124978132): exportin-2 [K18423]
* Xpo7 (124982449): exportin-7 [K18460]
* 124966472: ATP-dependent RNA helicase DDX19B isoform X1 [K18655; EC 5.6.2.7]
* 124966473: ATP-dependent RNA helicase DDX19A isoform X1 [K18655; EC 5.6.2.7]
* Gle1 (124964918): nucleoporin GLE1 [K18723]
* Tnpo2 (124969158): transportin-2 [K18727]
* Tnpo1 (124986771): transportin-1 [K18752]
* Ipo8 (124982211): importin-8 [K18755]
* Ipo4 (124975921): importin-4 [K20221]
* Ipo5 (124985258): importin-5 [K20222]
* Ipo7 (124995332): importin-7 [K20223]
* Ipo9 (124961600): importin-9 [K20224]
* Tmem33 (124994555): transmembrane protein 33 isoform X1 [K20724]
* Kpna3 (124984926): importin subunit alpha-4 [K23583]
* Kpna4 (124993234): importin subunit alpha-3 isoform X1 [K23583]
* Kpna1 (124992656): importin subunit alpha-5 [K23940]
* Ahctf1 (124961606): protein ELYS [K25129]
* Ipo11 (124987049): importin-11 [K25201]
* Xpo4 (124984673): exportin-4 [K25203]
* Xpo6 (124970110): exportin-6 [K25204]
